Organism: Faecalibacter macacae. Proteins placed by automatic annotation (unreviewed entries).

Member: 3-deoxy-8-phosphooctulonate synthase (EC 2.5.1.55). Genes: kdsA (EAH69_03600, A0A3L9MIM3)
  D-arabinose 5-phosphate + phosphoenolpyruvate + H2O = 3-deoxy-alpha-D-manno-2-octulosonate-8-phosphate + phosphate [RHEA:14053]

Pathway: lipopolysaccharide biosynthesis (bacterial outer membrane biogenesis) in Faecalibacter macacae.
